Organism: Streptomyces triticirhizae. Proteins placed by automatic annotation (unreviewed entries).

Sub-pathway: GMP from XMP (L-Gln route)
Step 1 of 1: GMP synthase (glutamine-hydrolyzing) (EC 6.3.5.2). Genes: guaA (EBN88_22665, A0A3M2LML4)
  XMP + L-glutamine + ATP + H2O = GMP + L-glutamate + AMP + diphosphate + 2 H(+) [RHEA:11680]

Pathway: GMP biosynthesis (purine metabolism) in Streptomyces triticirhizae.
